One subsystem of EMBL GEMs Photobacterium gaetbulicola Gung47, a genome-scale metabolic model of Photobacterium gaetbulicola Gung47: 94 reactions and 120 genes.
The model file names no subsystems; reactions are grouped by the subsystem or pathway that their identifiers have in BiGG, VMH, KEGG or MetaCyc, so a group may be only a fragment of its pathway.

1. 2  hydroxymethyl phenol transport inout via proton symport
   H+ [extracellular space] + 2 Hydroxymethyl phenol [extracellular space] ⇌ H+ [cytosol] + 2 Hydroxymethyl phenol [cytosol]

2. 2 Phosphoglycolate transport inout via proton symport
   H+ [extracellular space] + 2-Phosphoglycolate [extracellular space] ⇌ 2-Phosphoglycolate [cytosol] + H+ [cytosol]

3. N-Acetyl-D-glucosamine transport via PEP:Pyr PTS
   Phosphoenolpyruvate [cytosol] + N-Acetyl-D-glucosamine [extracellular space] → N-Acetyl-D-glucosamine 6-phosphate [cytosol] + Pyruvate [cytosol]
   Genes: WP_039460662.1 and WP_039460664.1 and WP_044623798.1 and WP_044624024.1

4. Adenosine transport in via proton symport
   Adenosine [extracellular space] + H+ [extracellular space] → Adenosine [cytosol] + H+ [cytosol]
   Genes: WP_039458519.1

5. L-arabinose transport via ABC system, EC 3.6.3.17
   ATP [cytosol] + H2O [cytosol] + L-Arabinose [extracellular space] → ADP [cytosol] + L-Arabinose [cytosol] + H+ [cytosol] + Phosphate [cytosol]
   Genes: WP_039464851.1 and WP_044620615.1 and WP_082060704.1

6. L-arabinose transport via proton symport
   L-Arabinose [extracellular space] + H+ [extracellular space] ⇌ L-Arabinose [cytosol] + H+ [cytosol]
   Genes: WP_044620683.1

7. L aspartate reversible transport via proton symport
   L-Aspartate [extracellular space] + H+ [extracellular space] ⇌ L-Aspartate [cytosol] + H+ [cytosol]
   Genes: WP_044623820.1

8. Calcium efflux  via ABC system, EC 3.6.3, 3.6.3.8
   ATP [cytosol] + Calcium [cytosol] + H2O [cytosol] → ADP [cytosol] + H+ [cytosol] + Phosphate [cytosol] + Calcium [extracellular space]
   Genes: WP_044622788.1

9. Cadminum transport out via antiport
   Cadmium [cytosol] + H+ [extracellular space] + Potassium [extracellular space] → H+ [cytosol] + Potassium [cytosol] + Cadmium [extracellular space]

10. Cellobiose transport via PEP:Pyr PTS
   Phosphoenolpyruvate [cytosol] + Cellobiose [extracellular space] → Pyruvate [periplasm] + 6pgg c [cytosol]
   Genes: WP_044620510.1 or WP_044624250.1

11. Citrate transport in via Mn complex
   Citrate [extracellular space] + H+ [extracellular space] + Mn2+ [extracellular space] → Citrate [cytosol] + H+ [cytosol] + Mn2+ [cytosol]

12. Citrate transport in via Ni complex
   Citrate [extracellular space] + H+ [extracellular space] + Nickel [extracellular space] → Citrate [cytosol] + H+ [cytosol] + Nickel [cytosol]

13. L-carnitine transport via ABC system
   ATP [cytosol] + H2O [cytosol] + L-Carnitine [extracellular space] → ADP [cytosol] + L-Carnitine [cytosol] + H+ [cytosol] + Phosphate [cytosol]

14. Cytosine transport in via proton symport
   Cytosine [extracellular space] + H+ [extracellular space] → Cytosine [cytosol] + H+ [cytosol]
   Genes: WP_044621201.1

15. Cytidine transport in via proton symport
   Cytidine [extracellular space] + H+ [extracellular space] → Cytidine [cytosol] + H+ [cytosol]
   Genes: WP_039458519.1

16. D-alanine transport via proton symport
   D-Alanine [extracellular space] + H+ [extracellular space] ⇌ D-Alanine [cytosol] + H+ [cytosol]
   Genes: WP_044623093.1 or WP_044623436.1

17. Dextrin transport in via proton symport
   H+ [extracellular space] + Dextrin [extracellular space] → H+ [cytosol] + Dextrin [cytosol]

18. Ethanolamine transport inout via proton symport
   Ethanolamine [extracellular space] + H+ [extracellular space] → Ethanolamine [cytosol] + H+ [cytosol]
   Genes: WP_044623535.1

19. Iron (II) transport via ABC system
   ATP [cytosol] + H2O [cytosol] + Fe2+ [extracellular space] → ADP [cytosol] + Fe2+ [cytosol] + H+ [cytosol] + Phosphate [cytosol]
   Genes: WP_044622800.1

20. D-fructose transport via PEP:Pyr PTS
   Phosphoenolpyruvate [cytosol] + D-Fructose [extracellular space] → D-Fructose 1-phosphate [cytosol] + Pyruvate [cytosol]
   Genes: WP_044620519.1 or WP_044620596.1 or (WP_044620522.1 and WP_044620523.1) or (WP_044623491.1 and WP_044624193.1) or (WP_039460664.1 and WP_044623491.1 and WP_044623493.1 and WP_044624024.1)

21. Fumarate reversible transport via symport
   Fumarate [extracellular space] + H+ [extracellular space] ⇌ Fumarate [cytosol] + H+ [cytosol]
   Genes: WP_044623885.1 or WP_044624198.1

22. Glucose-6-phosphate transport via phosphate antiport
   2 Phosphate [cytosol] + D-Glucose 6-phosphate [extracellular space] → D-Glucose 6-phosphate [cytosol] + 2 Phosphate [extracellular space]
   Genes: WP_044622969.1

23. D-galactonate transport via proton symport, reversible
   D-Galactonate [extracellular space] + H+ [extracellular space] ⇌ D-Galactonate [cytosol] + H+ [cytosol]
   Genes: WP_044621598.1

24. D galactose transport in via proton symport
   D-Galactose [extracellular space] + H+ [extracellular space] → D-Galactose [cytosol] + H+ [cytosol]
   Genes: WP_044620683.1

25. D-galacturonate transport via proton symport, reversible
   D-Galacturonate [extracellular space] + H+ [extracellular space] ⇌ D-Galacturonate [cytosol] + H+ [cytosol]
   Genes: WP_044621598.1

26. D-glucose transport via ABC system, EC 3.6.3.17
   ATP [cytosol] + H2O [cytosol] + D-Glucose [extracellular space] → ADP [cytosol] + D-Glucose [cytosol] + H+ [cytosol] + Phosphate [cytosol]
   Genes: WP_044620612.1 and WP_044621572.1 and WP_044621987.1

27. D-gluconate transport via proton symport, reversible
   D-Gluconate [extracellular space] + H+ [extracellular space] ⇌ D-Gluconate [cytosol] + H+ [cytosol]
   Genes: WP_044621288.1

28. D-glucose transport via PEP:Pyr PTS
   Phosphoenolpyruvate [cytosol] + D-Glucose [extracellular space] → D-Glucose 6-phosphate [cytosol] + Pyruvate [cytosol]
   Genes: (WP_039460662.1 and WP_039460664.1 and WP_044621664.1 and WP_044624024.1) or (WP_039460662.1 and WP_039460664.1 and WP_044623798.1 and WP_044624024.1)

29. D-glucuronate transport via proton symport, reversible
   D-Glucuronate [extracellular space] + H+ [extracellular space] ⇌ D-Glucuronate [cytosol] + H+ [cytosol]
   Genes: WP_044621598.1

30. L-glutamine transport via ABC system, EC 3.6.3.21
   ATP [cytosol] + H2O [cytosol] + L-Glutamine [extracellular space] → ADP [cytosol] + L-Glutamine [cytosol] + H+ [cytosol] + Phosphate [cytosol]
   Genes: (WP_044621185.1 and WP_044623267.1 and WP_052829811.1) or (WP_039460951.1 and WP_044621187.1 and WP_044623743.1 and WP_052829812.1)

31. L-glutamate transport via ABC system, EC 3.6.3.21
   ATP [cytosol] + H2O [cytosol] + L-Glutamate [extracellular space] → ADP [cytosol] + L-Glutamate [cytosol] + H+ [cytosol] + Phosphate [cytosol]
   Genes: WP_044621185.1 and WP_052829811.1

32. L glutamate transport via proton symport  reversible
   L-Glutamate [extracellular space] + H+ [extracellular space] ⇌ L-Glutamate [cytosol] + H+ [cytosol]
   Genes: WP_044621593.1 or WP_044623820.1 or WP_082008449.1

33. Na+/glutamate symport
   L-Glutamate [extracellular space] + Sodium [extracellular space] → L-Glutamate [cytosol] + Sodium [cytosol]
   Genes: WP_044622953.1 or WP_044623599.1 or WP_044623820.1 or WP_082008449.1

34. Glycerol 3 phosphate transport in via proton symport
   Glycerol 3-phosphate [extracellular space] + H+ [extracellular space] → Glycerol 3-phosphate [cytosol] + H+ [cytosol]
   Genes: WP_044622972.1

35. Glycine transport via ABC system
   ATP [cytosol] + H2O [cytosol] + Glycine [periplasm] → ADP [cytosol] + Glycine [cytosol] + H+ [cytosol] + Phosphate [cytosol]
   Genes: WP_044623601.1 and WP_082008539.1 and WP_082060633.1 and WP_082060634.1

36. Glycine betaine transport via proton symport, reversible
   Glycine betaine [extracellular space] + H+ [extracellular space] ⇌ Glycine betaine [cytosol] + H+ [cytosol]
   Genes: WP_044620988.1 or WP_044623402.1 or WP_044623449.1

37. Sn-Glycerol 3-phosphate transport via ABC system, EC 3.6.3.20
   ATP [cytosol] + H2O [cytosol] + Glycerol 3-phosphate [extracellular space] → ADP [cytosol] + Glycerol 3-phosphate [cytosol] + H+ [cytosol] + Phosphate [cytosol]
   Genes: WP_044620615.1 and WP_044620616.1 and WP_044623568.1

38. Glycerol-3-phosphate : phosphate antiporter
   Phosphate [cytosol] + Glycerol 3-phosphate [extracellular space] → Glycerol 3-phosphate [cytosol] + Phosphate [extracellular space]
   Genes: WP_044622285.1 or WP_044622972.1

39. Hexadecanoate transport via proton symport
   H+ [extracellular space] + Hexadecanoate (n-C16:0) [extracellular space] → H+ [cytosol] + Hexadecanoate (n-C16:0) [cytosol]
   Genes: WP_044622891.1

40. Hexadecanoate transport via proton symport
   H+ [periplasm] + Hexadecanoate (n-C16:0) [periplasm] → H+ [cytosol] + Hexadecanoate (n-C16:0) [cytosol]
   Genes: WP_039467550.1 or WP_044622891.1

41. Mercury transport
   Hg2+ [extracellular space] ⇌ Hg2+ [cytosol]

42. Hydroquinone transport inout via proton symport
   H+ [extracellular space] + Hydroquinone [extracellular space] ⇌ H+ [cytosol] + Hydroquinone [cytosol]

43. L isoleucine reversible transport via proton symport
   H+ [extracellular space] + L-Isoleucine [extracellular space] ⇌ H+ [cytosol] + L-Isoleucine [cytosol]
   Genes: WP_044623662.1 or WP_044624204.1

44. Potassium transport via uniport (facilitated diffusion)
   Potassium [extracellular space] → Potassium [cytosol]
   Genes: WP_044622833.1

45. L leucine reversible transport via proton symport
   H+ [extracellular space] + L-Leucine [extracellular space] ⇌ H+ [cytosol] + L-Leucine [cytosol]
   Genes: WP_044623662.1 or WP_044624204.1

46. L-leucine transport in via sodium symport
   L-Leucine [periplasm] + Sodium [periplasm] ⇌ L-Leucine [cytosol] + Sodium [cytosol]
   Genes: WP_044624204.1

47. L lysine transport out via proton antiport reversible
   L-Lysine [cytosol] + H+ [extracellular space] → H+ [cytosol] + L-Lysine [extracellular space]
   Genes: WP_044623757.1

48. Malate HNa lactate antiporter
   L-Lactate [cytosol] + Sodium [cytosol] + 2 H+ [extracellular space] + L-Malate [extracellular space] → 2 H+ [cytosol] + L-Malate [cytosol] + L-Lactate [extracellular space] + Sodium [extracellular space]
   Genes: WP_044622889.1

49. L malate reversible transport via proton symport
   H+ [extracellular space] + L-Malate [extracellular space] ⇌ H+ [cytosol] + L-Malate [cytosol]
   Genes: WP_044623885.1 or WP_044624198.1

50. Namalate symporter
   L-Malate [extracellular space] + Sodium [extracellular space] → L-Malate [cytosol] + Sodium [cytosol]
   Genes: WP_039462095.1

51. Maltose transport via ABC system, EC 3.6.3.19
   ATP [cytosol] + H2O [cytosol] + Maltose [extracellular space] → ADP [cytosol] + H+ [cytosol] + Maltose [cytosol] + Phosphate [cytosol]
   Genes: (WP_044620612.1 and WP_044621572.1 and WP_044621987.1) or (WP_039465681.1 and WP_044620754.1 and WP_044620755.1 and WP_044620756.1 and WP_044623571.1)

52. MALTHPabc
   ATP [cytosol] + H2O [cytosol] + Maltoheptaose [extracellular space] → ADP [cytosol] + H+ [cytosol] + Maltoheptaose [cytosol] + Phosphate [cytosol]
   Genes: WP_044620612.1 and WP_044621572.1 and WP_044621987.1

53. Maltohexaose transport via ABC system
   ATP [cytosol] + H2O [cytosol] + Maltohexaose [extracellular space] → ADP [cytosol] + H+ [cytosol] + Maltohexaose [cytosol] + Phosphate [cytosol]
   Genes: WP_039465681.1 and WP_044620754.1 and WP_044620755.1 and WP_044620756.1 and WP_044623571.1

54. Maltotriose transport via ABC system, EC 3.6.3
   ATP [cytosol] + H2O [cytosol] + Maltotriose [extracellular space] → ADP [cytosol] + H+ [cytosol] + Maltotriose [cytosol] + Phosphate [cytosol]
   Genes: WP_039465681.1 and WP_044620754.1 and WP_044620755.1 and WP_044620756.1 and WP_044623571.1

55. D-mannose transport via PEP:Pyr PTS
   Phosphoenolpyruvate [cytosol] + D-Mannose [extracellular space] → D-Mannose 6-phosphate [cytosol] + Pyruvate [cytosol]
   Genes: WP_044620596.1

56. Mannotetraose transport via ABC transporter
   ATP [cytosol] + H2O [cytosol] + Mannotetraose [extracellular space] → ADP [cytosol] + H+ [cytosol] + Phosphate [cytosol] + Mannotetraose [cytosol]

57. L-methionine transport via ABC system
   ATP [cytosol] + H2O [cytosol] + L-Methionine [extracellular space] → ADP [cytosol] + H+ [cytosol] + L-Methionine [cytosol] + Phosphate [cytosol]
   Genes: WP_039458191.1 and WP_039458195.1 and WP_044622605.1

58. Magnesium transport in/out via permease (no H+)
   Magnesium [extracellular space] → Magnesium [cytosol]
   Genes: WP_039464698.1 or WP_044621510.1 or WP_044624179.1

59. Mannitol transport via PEP:Pyr PTS
   Phosphoenolpyruvate [cytosol] + D-Mannitol [extracellular space] → D-Mannitol 1-phosphate [cytosol] + Pyruvate [cytosol]
   Genes: WP_039460664.1 and WP_044620736.1 and WP_044624024.1

60. Sodium proton antiporter (H:NA is 2)
   Sodium [cytosol] + 2 H+ [extracellular space] → 2 H+ [cytosol] + Sodium [extracellular space]
   Genes: WP_052829823.1

61. Ammonia ireversible transport (periplasm)
   H+ [periplasm] + Ammonium [periplasm] → H+ [cytosol] + Ammonium [cytosol]
   Genes: WP_044622466.1

62. Octadecanoate transport via proton symport
   H+ [extracellular space] + Octadecanoate (n-C18:0) [extracellular space] → H+ [cytosol] + Octadecanoate (n-C18:0) [cytosol]
   Genes: WP_044622891.1

63. Octadecanoate transport via proton symport
   H+ [periplasm] + Octadecanoate (n-C18:0) [periplasm] → H+ [cytosol] + Octadecanoate (n-C18:0) [cytosol]
   Genes: WP_082060662.1

64. Octadecenoate transport via proton symport
   H+ [periplasm] + Octadecenoate (n-C18:1) [periplasm] → H+ [cytosol] + Octadecenoate (n-C18:1) [cytosol]
   Genes: WP_082060662.1

65. Phosphate transport via ABC system, EC 3.6.3.27
   ATP [cytosol] + H2O [cytosol] + Phosphate [extracellular space] → ADP [cytosol] + H+ [cytosol] + 2 Phosphate [cytosol]
   Genes: WP_044623049.1 or (WP_044623049.1 and WP_044623050.1 and WP_044623051.1 and WP_044623052.1)

66. Phosphate transport in/out via three Na+ symporter
   3 Sodium [extracellular space] + Phosphate [extracellular space] → 3 Sodium [cytosol] + Phosphate [cytosol]
   Genes: WP_039469605.1

67. Putrescine transport via ABC system, EC 3.6.3.31
   ATP [cytosol] + H2O [cytosol] + Putrescine [extracellular space] → ADP [cytosol] + H+ [cytosol] + Phosphate [cytosol] + Putrescine [cytosol]
   Genes: WP_039461261.1 and WP_044623374.1 and WP_044623375.1 and WP_044624495.1

68. Agmatine/putrescine antiporter (periplasm)
   Putrescine [cytosol] + Agmatine [periplasm] ⇌ Agmatine [cytosol] + Putrescine [periplasm]
   Genes: WP_044621735.1

69. D-ribose transport via ABC system, EC 3.6.3.17
   ATP [cytosol] + H2O [cytosol] + D-Ribose [extracellular space] → ADP [cytosol] + H+ [cytosol] + Phosphate [cytosol] + D-Ribose [cytosol]
   Genes: (WP_044620612.1 and WP_044621572.1 and WP_044621987.1) or (WP_044621443.1 and WP_044621444.1 and WP_044621445.1 and WP_044621446.1)

70. Ferredoxin:NAD oxidoreductase ( 2 protons traslocation)
   3 H+ [cytosol] + NAD+ [cytosol] + Ferredoxin (reduced form 4:2) [cytosol] → NADH [cytosol] + 2 H+ [extracellular space] + Ferredoxin (oxidized form 4:2) [cytosol]
   Genes: WP_039456871.1 and WP_039456888.1 and WP_044622894.1 and WP_044622895.1 and WP_044622896.1 and WP_044622897.1

71. L serine reversible transport via proton symport
   H+ [extracellular space] + L-Serine [extracellular space] ⇌ H+ [cytosol] + L-Serine [cytosol]
   Genes: WP_044623210.1

72. Sulfate transport in via proton symport
   H+ [extracellular space] + Sulfate [extracellular space] → H+ [cytosol] + Sulfate [cytosol]
   Genes: WP_044623807.1

73. Spermidine transport via ABC system, EC 3.6.3.31
   ATP [cytosol] + H2O [cytosol] + Spermidine [extracellular space] → ADP [cytosol] + H+ [cytosol] + Phosphate [cytosol] + Spermidine [cytosol]
   Genes: WP_039461261.1 and WP_044623374.1 and WP_044623375.1 and WP_044624495.1

74. Sulfur diffusion
   Sulfur [extracellular space] ⇌ Sulfur [cytosol]
   Genes: none (spontaneous)

75. Succinate efflux via proton symport
   H+ [cytosol] + Succinate [cytosol] → H+ [extracellular space] + Succinate [extracellular space]
   Genes: WP_044623036.1

76. Sucrose transport via PEP:Pyr PTS
   Phosphoenolpyruvate [cytosol] + Sucrose [extracellular space] → Pyruvate [cytosol] + Sucrose 6-phosphate [cytosol]
   Genes: WP_044621616.1

77. Taurine transport via ABC system, EC 3.6.3.36
   ATP [cytosol] + H2O [cytosol] + Taurine [extracellular space] → ADP [cytosol] + H+ [cytosol] + Phosphate [cytosol] + Taurine [cytosol]
   Genes: WP_039457857.1 and WP_052829666.1 and WP_082060550.1

78. Thiamine transport via ABC system
   ATP [cytosol] + H2O [cytosol] + Thiamin [extracellular space] → ADP [cytosol] + H+ [cytosol] + Phosphate [cytosol] + Thiamin [cytosol]
   Genes: WP_044624293.1 and WP_044624294.1 and WP_082060710.1

79. Thymidine transport in via proton symport
   H+ [extracellular space] + Thymidine [extracellular space] → H+ [cytosol] + Thymidine [cytosol]
   Genes: WP_039458519.1

80. Trehalose  transport via ABC system
   ATP [cytosol] + H2O [cytosol] + Trehalose [extracellular space] → ADP [cytosol] + H+ [cytosol] + Phosphate [cytosol] + Trehalose [cytosol]
   Genes: WP_044620612.1 and WP_044621572.1 and WP_044621987.1

81. Trehalose transport via PEP:Pyr PTS, EC 2.7.1.69
   Phosphoenolpyruvate [cytosol] + Trehalose [extracellular space] → Pyruvate [cytosol] + Alpha,alpha'-Trehalose 6-phosphate [cytosol]
   Genes: WP_039460662.1 and WP_039460664.1 and WP_044623758.1 and WP_044624024.1

82. L tryptophan reversible transport via proton symport
   H+ [extracellular space] + L-Tryptophan [extracellular space] ⇌ H+ [cytosol] + L-Tryptophan [cytosol]
   Genes: WP_044622602.1

83. Tetradecanoate transport via proton symport
   H+ [extracellular space] + Tetradecanoate (n-C14:0) [extracellular space] → H+ [cytosol] + Tetradecanoate (n-C14:0) [cytosol]
   Genes: WP_044622891.1

84. L tyrosine reversible transport via proton symport
   H+ [extracellular space] + L-Tyrosine [extracellular space] ⇌ H+ [cytosol] + L-Tyrosine [cytosol]
   Genes: WP_044623856.1

85. Uracil transport in via proton symport
   H+ [extracellular space] + Uracil [extracellular space] → H+ [cytosol] + Uracil [cytosol]
   Genes: WP_044622621.1

86. Urate permease
   H+ [extracellular space] + Urate [extracellular space] ⇌ H+ [cytosol] + Urate [cytosol]

87. L valine reversible transport via proton symport
   H+ [extracellular space] + L-Valine [extracellular space] ⇌ H+ [cytosol] + L-Valine [cytosol]
   Genes: WP_044623662.1 or WP_044624204.1

88. Xanthine transport in via proton symport
   H+ [extracellular space] + Xanthine [extracellular space] → H+ [cytosol] + Xanthine [cytosol]
   Genes: WP_044623693.1 or WP_082060503.1

89. D-xylose transport via ABC system
   ATP [cytosol] + H2O [cytosol] + D-Xylose [extracellular space] → ADP [cytosol] + H+ [cytosol] + Phosphate [cytosol] + D-Xylose [cytosol]
   Genes: WP_044620612.1 and WP_044621572.1 and WP_044621987.1

90. D-xylose transport in via proton symport
   H+ [extracellular space] + D-Xylose [extracellular space] → H+ [cytosol] + D-Xylose [cytosol]
   Genes: WP_044620480.1 or WP_044620683.1

91. Cobalt transport via ABC system
   ATP [cytosol] + H2O [cytosol] + Co2+ [extracellular space] → ADP [cytosol] + Co2+ [cytosol] + H+ [cytosol] + Phosphate [cytosol]
   Genes: WP_044622994.1 and WP_044622995.1

92. Cobalt (Co+2) transport via diffusion (extracellular to cytoplasm)
   Co2+ [cytosol] ⇌ Co2+ [extracellular space]
   Genes: WP_044621510.1

93. Formate transport in via proton symport
   Formate [extracellular space] + H+ [extracellular space] → Formate [cytosol] + H+ [cytosol]
   Genes: WP_044620787.1 or WP_044622667.1

94. Formate transport via diffusion
   Formate [cytosol] → Formate [extracellular space]
   Genes: WP_044622667.1

Subsystem: Transport